Disease: Exsanguination
Species: Mus musculus
Database: Rat Genome Database disease ontology annotations
Description: Rapid and extreme blood loss leading to HEMORRHAGIC SHOCK.
Identifier: DOID:9004602
Synonyms: Exsanguinating Hemorrhage
Parent terms: is a Hemorrhage
Evidence codes: ISO sequence orthology

Genes annotated directly (1):
- Avp (arginine vasopressin): ISO PMID:21849630
